Virion - Lassa virus and SFTS virus - Eulemur rufifrons (Bennett's brown lemur)
KEGG pathway eruf03273
Organism: Eulemur rufifrons (Bennett's brown lemur) (Eukaryotes > Animals > Mammals > Primates)
Derived from the reference map by orthology, which does not show that the pathway is active here.
Only part of this genome's gene assignments is listed here.
Class: Genetic Information Processing > Information processing in viruses

Genes
  DAG1 (138388161): dystroglycan 1 [K06265]
  TFRC (138387942): transferrin receptor [K06503]
  LAMP2 (138379066): lysosomal-associated membrane protein 1/2 [K06528]
  LAMP1 (138383019): lysosomal-associated membrane protein 1/2 [K06528]
  MYH14 (138374828): myosin heavy chain 9/10/11/14 [K10352]
  MYH10 (138391912): myosin heavy chain 9/10/11/14 [K10352]
  MYH11 (138394671): myosin heavy chain 9/10/11/14 [K10352]
  MYH9 (138396616): myosin heavy chain 9/10/11/14 [K10352]
  PCDH11X (138378310): protocadherin delta 1 [K16498]
  PCDH9 (138382657): protocadherin delta 1 [K16498]
  PCDH20 (138382660): protocadherin delta 1 [K16498]
  PCDH1 (138392921): protocadherin delta 1 [K16498]
  PCDH7 (138399952): protocadherin delta 1 [K16498]
